A KEGG organism pathway
Organism: Christensenella minuta (Prokaryotes > Bacteria > Clostridia > Christensenella)
Derived from the reference map by orthology, which does not show that the pathway is active here.

Genes
B1H56_09150: linear amide C-N hydrolase [K01442; EC 3.5.1.24]

Name of this pathway: Secondary bile acid biosynthesis - Christensenella minuta
KEGG pathway cmiu00121
Class: Metabolism > Lipid metabolism
